PpGpp biosynthesis in Streptomyces alkaliterrae

Class: Purine metabolism. Proteins placed by automatic annotation (unreviewed entries).

Sub-pathway: ppGpp from GTP
Step 1 of 2: GTP diphosphokinase (EC 2.7.6.5). Genes: FNX44_010020 (A0A5P0YPM2)
  GTP + ATP = guanosine 3'-diphosphate 5'-triphosphate + AMP [RHEA:22088]
